NAD Metabolism in Ruegeria atlantica CECT 4292
Subsystem of EMBL GEMs Ruegeria atlantica CECT 4292, a genome-scale metabolic model of Ruegeria atlantica CECT 4292. It holds 5 reactions and 5 genes.
The model file names no subsystems; reactions are grouped by the subsystem or pathway that their identifiers have in BiGG, VMH, KEGG or MetaCyc, so a group may be only a fragment of its pathway.

reaction | equation | compartment | EC | gene rule | PMID
Nicotinate-mononucleotide adenylyltransferase | ATP + Deamino-NAD+ + L-Glutamine + H2O → AMP + L-Glutamate + H+ + Nicotinamide adenine dinucleotide + Diphosphate | cytosol | 6.3.5.1 | RUA4292_RS17350 [WP_058278735_1] | -
Nicotinamide ribonucleotide phosphohydrolase | H2O + NMN → Phosphate + N Ribosylnicotinamide C11H15N2O5 | cytosol | 3.1.3.5 | soxB [WP_058276427_1] or surE [WP_058278215_1] or sucC [WP_058278788_1] | -
Purine nucleoside phosphorylase | Phosphate + N Ribosylnicotinamide C11H15N2O5 ⇌ H+ + Nicotinamide + Alpha-D-Ribose 1-phosphate | cytosol | 2.4.2.1 | deoD [WP_058278777_1] | -
Nicotinate D-ribonucleotide synthase (ATP) | ATP + Nicotinate D-ribonucleoside → ADP + H+ + Nicotinate D-ribonucleotide | cytosol | 2.7.1.173 | soxB [WP_058276427_1] or sucC [WP_058278788_1] | -
5'-nucleotidase | H2O + Nicotinate D-ribonucleotide → Phosphate + Nicotinate D-ribonucleoside | cytosol | 3.1.3.5 | surE [WP_058278215_1] | -

Genes: RUA4292_RS17350, soxB, sucC, surE, deoD